Organism: Aquilegia oxysepala
Source: MapMan bin assignment (PLAZA 5.0)

Genes assigned to this bin (2):
- Aqoxy2G03461
- Aqoxy2G03462

MapMan bin: Amino acid metabolism > biosynthesis > aspartate family > aspartate-derived amino acids > methionine > salvage pathway > acireductone dioxygenase (ARD)
Identifier: 4.1.2.2.6.4.5
Parent bin: Amino acid metabolism > biosynthesis > aspartate family > aspartate-derived amino acids > methionine > salvage pathway
